MapMan bin: RNA biosynthesis > transcriptional regulation > Homeobox  transcription factor superfamily > transcription factor (NDX)
Species: Ananas comosus
Database: MapMan bin assignment (PLAZA 5.0)
Identifier: 15.5.3.11
Parent bin: RNA biosynthesis > transcriptional regulation > Homeobox  transcription factor superfamily

Genes assigned to this bin (1):
- Aco000049
